# Vesicle trafficking > post-Golgi trafficking > vesicle tethering > Golgin-mediated tethering > golgin (GC3/GC4)

Organism: Vanilla planifolia
Source: MapMan bin assignment (PLAZA 5.0)

Genes assigned to this bin (1):
- HPP92_023080

Identifier: 22.3.4.10.5
Parent bin: Vesicle trafficking > post-Golgi trafficking > vesicle tethering > Golgin-mediated tethering
